Propanoate metabolism - Mannheimia succiniciproducens
KEGG pathway msu00640
Organism: Mannheimia succiniciproducens (Prokaryotes > Bacteria > other Gammaproteobacteria > Basfia)
Derived from the reference map by orthology, which does not show that the pathway is active here.
Class: Metabolism > Carbohydrate metabolism

[Reactions]
(Z)-But-2-ene-1,2,3-tricarboxylate <=> (2S,3R)-3-Hydroxybutane-1,2,3-tricarboxylate. (2S,3R)-3-Hydroxybutane-1,2,3-tricarboxylate <=> (Z)-But-2-ene-1,2,3-tricarboxylate + H2O (R04425, EC 4.2.1.99). Catalysed by aconitate hydratase 2 / 2-methylisocitrate dehydratase: acnB (MS2369).
Propanoyl phosphate <=> Propanoyl-CoA. Propanoyl-CoA + Orthophosphate <=> Propanoyl phosphate + CoA (R00921, EC 2.3.1.8). Catalysed by phosphate acetyltransferase: pta (MS0998).
2-Oxobutanoate <=> Propanoyl-CoA. 2-Oxobutanoate + CoA <=> Propanoyl-CoA + Formate (R06987, EC 2.3.1.54). Catalysed by formate C-acetyltransferase: pflD (MS0401).
Enzyme N6-(dihydrolipoyl)lysine => Enzyme N6-(lipoyl)lysine. Enzyme N6-(dihydrolipoyl)lysine + NAD+ <=> Enzyme N6-(lipoyl)lysine + NADH + H+ (R07618, EC 1.8.1.4). Catalysed by dihydrolipoyl dehydrogenase: lpd (MS1334).
Propanoate <=> Propanoyl phosphate. ATP + Propanoate <=> ADP + Propanoyl phosphate (R01353, EC 2.7.2.1). Catalysed by acetate kinase: ackA (MS0999).
Acetyl-CoA => Malonyl-CoA. ATP + Acetyl-CoA + HCO3- <=> ADP + Orthophosphate + Malonyl-CoA (R00742, EC 6.4.1.2). Catalysed by acetyl-CoA carboxylase, biotin carboxylase subunit: accC (MS1788); acetyl-CoA carboxylase carboxyl transferase subunit alpha: accA (MS0768); acetyl-CoA carboxylase carboxyl transferase subunit beta: accD (MS1174); acetyl-CoA carboxylase biotin carboxyl carrier protein: accB (MS1789).
Succinate <=> Succinyl-CoA. ATP + Succinate + CoA <=> ADP + Orthophosphate + Succinyl-CoA (R00405, EC 6.2.1.5). Catalysed by succinyl-CoA synthetase alpha subunit: sucD (MS1351); succinyl-CoA synthetase beta subunit: sucC (MS1352).
Glycerone phosphate => Methylglyoxal. Glycerone phosphate <=> Methylglyoxal + Orthophosphate (R01016, EC 4.2.3.3). Catalysed by methylglyoxal synthase: mgsA (MS0839).
Propane-1,2-diol <=> (S)-Lactaldehyde. Propane-1,2-diol + NAD+ <=> (S)-Lactaldehyde + NADH + H+ (R02257, EC 1.1.1.77). Catalysed by lactaldehyde reductase: eutG (MS2325).

[Compounds on the reference map, across all species]
Acetyl-CoA; Oxaloacetate; Succinate; Thiamin diphosphate; Malonyl-CoA; Succinyl-CoA; beta-Alanine; Propanoyl-CoA; 2-Oxobutanoate; Glycerone phosphate; Propanoate; (S)-Lactate; 3-Oxopropanoate; (S)-Lactaldehyde; Propanal; Acrylic acid; Methylglyoxal; Propane-1,2-diol; (S)-Methylmalonyl-CoA; Propynoate; Lactoyl-CoA; Propenoyl-CoA; 3-Hydroxypropanoate; (R)-Methylmalonyl-CoA; Methylmalonate; 2-Methylcitrate; beta-Alanyl-CoA; Propanoyl phosphate; (Z)-But-2-ene-1,2,3-tricarboxylate; (2S,3R)-3-Hydroxybutane-1,2,3-tricarboxylate; Hydroxyacetone; 3-Hydroxypropionyl-CoA; Propane-1-ol; Propionyladenylate; 2-Hydroxybutanoic acid; 3-Oxopropionyl-CoA; (S)-Methylmalonate semialdehyde; Enzyme N6-(lipoyl)lysine; Enzyme N6-(dihydrolipoyl)lysine; 2-(alpha-Hydroxypropyl)thiamine diphosphate; Enzyme N6-(S-propyldihydrolipoyl)lysine; 2-Methyl-trans-aconitate

[Related pathways]
Glycolysis / Gluconeogenesis; Citrate cycle (TCA cycle); Glycine, serine and threonine metabolism; Cysteine and methionine metabolism; Valine, leucine and isoleucine degradation; beta-Alanine metabolism; Pyruvate metabolism; C5-Branched dibasic acid metabolism; Pantothenate and CoA biosynthesis
